# Peptidoglycan biosynthesis - Skermanella rosea
KEGG pathway sroe00550
Organism: Skermanella rosea (Prokaryotes > Bacteria > Alphaproteobacteria > Skermanella)
Projected from a reference pathway through KEGG orthologs, so not all of it need apply to this organism.
Class: Metabolism > Glycan biosynthesis and metabolism

## Reactions
  UDP-N-acetyl-alpha-D-glucosamine => UDP-N-acetyl-3-(1-carboxyvinyl)-D-glucosamine. Phosphoenolpyruvate + UDP-N-acetyl-alpha-D-glucosamine <=> UDP-N-acetyl-3-(1-carboxyvinyl)-D-glucosamine + Orthophosphate (R00660, EC 2.5.1.7). Catalysed by UDP-N-acetylglucosamine 1-carboxyvinyltransferase: murA (JL101_004760), JL101_006575.
  UDP-N-acetyl-3-(1-carboxyvinyl)-D-glucosamine => UDP-N-acetylmuramate. UDP-N-acetylmuramate + NAD+ <=> UDP-N-acetyl-3-(1-carboxyvinyl)-D-glucosamine + NADH + H+ (R03191, EC 1.3.1.98). Catalysed by UDP-N-acetylmuramate dehydrogenase: murB (JL101_006570), murB (JL101_019510).
  UDP-N-acetylmuramate => UDP-N-acetylmuramoyl-L-alanine. ATP + UDP-N-acetylmuramate + L-Alanine <=> ADP + Orthophosphate + UDP-N-acetylmuramoyl-L-alanine (R03193, EC 6.3.2.8). Catalysed by UDP-N-acetylmuramate--alanine ligase: murC (JL101_019505).
  UDP-N-acetylmuramoyl-L-alanine => UDP-N-acetylmuramoyl-L-alanyl-D-glutamate. ATP + UDP-N-acetylmuramoyl-L-alanine + D-Glutamate <=> ADP + Orthophosphate + UDP-N-acetylmuramoyl-L-alanyl-D-glutamate (R02783, EC 6.3.2.9). Catalysed by UDP-N-acetylmuramoylalanine--D-glutamate ligase: murD (JL101_019490).
  UDPMurNAc(oyl-L-Ala-D-gamma-Glu-L-Lys-D-Ala-D-Ala) + di-trans,poly-cis-Undecaprenyl phosphate => MurAc(oyl-L-Ala-D-gamma-Glu-L-Lys-D-Ala-D-Ala)-diphospho-undecaprenol. UDPMurNAc(oyl-L-Ala-D-gamma-Glu-L-Lys-D-Ala-D-Ala) + di-trans,poly-cis-Undecaprenyl phosphate <=> UMP + MurAc(oyl-L-Ala-D-gamma-Glu-L-Lys-D-Ala-D-Ala)-diphospho-undecaprenol (R05629, EC 2.7.8.13). Catalysed by phospho-N-acetylmuramoyl-pentapeptide-transferase: mraY (JL101_019485).
  MurAc(oyl-L-Ala-D-gamma-Glu-L-Lys-D-Ala-D-Ala)-diphospho-undecaprenol => Undecaprenyl-diphospho-N-acetylmuramoyl-(N-acetylglucosamine)-L-alanyl-gamma-D-glutamyl-L-lysyl-D-alanyl-D-alanine. MurAc(oyl-L-Ala-D-gamma-Glu-L-Lys-D-Ala-D-Ala)-diphospho-undecaprenol + UDP-N-acetyl-alpha-D-glucosamine <=> Undecaprenyl-diphospho-N-acetylmuramoyl-(N-acetylglucosamine)-L-alanyl-gamma-D-glutamyl-L-lysyl-D-alanyl-D-alanine + UDP (R05662, EC 2.4.1.227). Catalysed by UDP-N-acetylglucosamine--N-acetylmuramyl-(pentapeptide) pyrophosphoryl-undecaprenol N-acetylglucosamine transferase: murG (JL101_019500).
  UDP-N-acetylmuramoyl-L-alanyl-D-glutamyl-6-carboxy-L-lysyl-D-alanyl-D-alanine + di-trans,poly-cis-Undecaprenyl phosphate => Undecaprenyl-diphospho-N-acetylmuramoyl-L-alanyl-D-glutamyl-meso-2,6-diaminopimeloyl-D-alanyl-D-alanine. UDP-N-acetylmuramoyl-L-alanyl-D-glutamyl-6-carboxy-L-lysyl-D-alanyl-D-alanine + di-trans,poly-cis-Undecaprenyl phosphate <=> UMP + Undecaprenyl-diphospho-N-acetylmuramoyl-L-alanyl-D-glutamyl-meso-2,6-diaminopimeloyl-D-alanyl-D-alanine (R05630, EC 2.7.8.13). Catalysed by phospho-N-acetylmuramoyl-pentapeptide-transferase: mraY.
  Undecaprenyl-diphospho-N-acetylmuramoyl-L-alanyl-D-glutamyl-meso-2,6-diaminopimeloyl-D-alanyl-D-alanine => Undecaprenyl-diphospho-N-acetylmuramoyl-(N-acetylglucosamine)-L-alanyl-D-glutamyl-meso-2,6-diaminopimeloyl-D-alanyl-D-alanine. Undecaprenyl-diphospho-N-acetylmuramoyl-L-alanyl-D-glutamyl-meso-2,6-diaminopimeloyl-D-alanyl-D-alanine + UDP-N-acetyl-alpha-D-glucosamine <=> Undecaprenyl-diphospho-N-acetylmuramoyl-(N-acetylglucosamine)-L-alanyl-D-glutamyl-meso-2,6-diaminopimeloyl-D-alanyl-D-alanine + UDP (R05032, EC 2.4.1.227). Catalysed by UDP-N-acetylglucosamine--N-acetylmuramyl-(pentapeptide) pyrophosphoryl-undecaprenol N-acetylglucosamine transferase: murG.
  UDP-N-acetyl-3-(1-carboxyvinyl)-D-glucosamine => UDP-N-acetylmuramate. UDP-N-acetylmuramate + NADP+ <=> UDP-N-acetyl-3-(1-carboxyvinyl)-D-glucosamine + NADPH + H+ (R03192, EC 1.3.1.98). Catalysed by UDP-N-acetylmuramate dehydrogenase: murB.

## Other genes on the map
  ftsW (JL101_019495): putative lipid II flippase FtsW [K03588; EC 2.4.99.28]
  mtgA (JL101_016000): peptidoglycan glycosyltransferase [K03814; EC 2.4.99.28]
  mrdA (JL101_003715): penicillin-binding protein 2 [K05515; EC 3.4.16.4]
  rodA (JL101_003710): peptidoglycan glycosyltransferase [K05837; EC 2.4.99.28]
